# Predicted complex BCAR1-BCAR3-CCDC25-NEDD9 and others
Organism: Homo sapiens
Complex Portal accession: CPX-25142

Components:
- BCAR3 (Breast cancer anti-estrogen resistance protein 3, UniProt O75815)
- BCAR1 (Breast cancer anti-estrogen resistance protein 1, UniProt P56945)
- NEDD9 (Enhancer of filamentation 1, UniProt Q14511)
- CCDC25 (Coiled-coil domain-containing protein 25, UniProt Q86WR0)
- SH2D3C (SH2 domain-containing protein 3C, UniProt Q8N5H7)

hu.MAP: huMAP3_11106.1
Evidence: machine learning method evidence used in automatic assertion (ECO:0008004)